Protein homeostasis > ubiquitin-proteasome system > ubiquitin-fold protein deconjugation > RUB deconjugation > COP9 signalosome complex > component CSN3
Brassica rapa, MapMan bin assignment (PLAZA 5.0)

Identifier: 19.2.3.3.1.3
Parent bin: Protein homeostasis > ubiquitin-proteasome system > ubiquitin-fold protein deconjugation > RUB deconjugation > COP9 signalosome complex

Genes assigned to this bin (3):
- BraA10t44487Z
- BraA02t05210Z
- BraA03t09983Z
